One subsystem of EMBL GEMs Nioella sediminis JS7 11, a genome-scale metabolic model of Nioella sediminis JS7 11: 6 reactions and 7 genes.
The model file names no subsystems; reactions are grouped by the subsystem or pathway that their identifiers have in BiGG, VMH, KEGG or MetaCyc, so a group may be only a fragment of its pathway.

- 3-(4-Hydroxyphenyl)pyruvate + O2 -> CO2 + Homogentisate in the cytosol. 4 Hydroxyphenylpyruvateoxygen oxidoreductase (EC 1.13.11.27), encoded by WP_071688645.1.
- O2 + Homogentisate -> H+ + 4 Maleylacetoacetate in the cytosol. Homogentisateoxygen 1 2 oxidoreductase  decyclizing (EC 1.13.11.5), encoded by WP_071688555.1.
- 4 Maleylacetoacetate -> 4 Fumarylacetoacetate in the cytosol. Maleylacetoacetate isomerase (EC 5.2.1.2), encoded by WP_071688554.1.
- H2O + 4 Fumarylacetoacetate -> Acetoacetate + Fumarate + H+ in the cytosol. Fumarylacetoacetase (EC 3.7.1.2), encoded by WP_071688553.1.
- 2-Hydroxyhepta-2-4-dienedioate <-> 2-Oxohept-3-ene-1,7-dioate in the cytosol. 2-hydroxyhepta-2,4-diene-1,7-dioate isomerase, encoded by WP_071690136.1 or WP_071692017.1.
- H2O + 2-Oxohept-3-ene-1,7-dioate -> 2,4-Dihydroxyhept-2-enedioate in the cytosol. 2-oxo-hept-3-ene-1,7-dioate hydratase (EC 4.2.1.-), encoded by WP_071691347.1.

Genes: WP_071688645.1, WP_071688553.1, WP_071688555.1, WP_071690136.1, WP_071692017.1, WP_071688554.1, WP_071691347.1

Subsystem: Tyrosine metabolism